MapMan bin: RNA biosynthesis > RNA polymerase II-dependent transcription > transcription initiation > TATA box-binding protein (TBP) regulation > NC2 regulator heterodimer
Species: Glycine max
Database: MapMan bin assignment (PLAZA 5.0)
Identifier: 15.3.3.6.1
Parent bin: RNA biosynthesis > RNA polymerase II-dependent transcription > transcription initiation > TATA box-binding protein (TBP) regulation
Child terms with annotated genes: RNA biosynthesis > RNA polymerase II-dependent transcription > transcription initiation > TATA box-binding protein (TBP) regulation > NC2 regulator heterodimer > component alpha (6); RNA biosynthesis > RNA polymerase II-dependent transcription > transcription initiation > TATA box-binding protein (TBP) regulation > NC2 regulator heterodimer > component beta (4)

RNA biosynthesis > RNA polymerase II-dependent transcription > transcription initiation > TATA box-binding protein (TBP) regulation > NC2 regulator heterodimer > component alpha (6):
- Glyma.06G038200
- LOC100779786 (class 2 transcription repressor NC2 alpha 5)
- LOC100801593 (class 2 transcription repressor NC2 alpha 6)
- LOC100810093 (class 2 transcription repressor NC2 alpha 3)
- LOC100814712 (class 2 transcription repressor NC2 alpha 4)
- LOC100814800 (class 2 transcription repressor NC2 alpha 1)

RNA biosynthesis > RNA polymerase II-dependent transcription > transcription initiation > TATA box-binding protein (TBP) regulation > NC2 regulator heterodimer > component beta (4):
DR1, LOC100797580, LOC100798439, LOC100807912
